EMBL GEMs Rhodopirellula sallentina SM41: Glycine, serine and threonine metabolism
Organism: Rhodopirellula sallentina SM41
3 reactions and 2 genes.
The model file names no subsystems; reactions are grouped by the subsystem or pathway that their identifiers have in BiGG, VMH, KEGG or MetaCyc, so a group may be only a fragment of its pathway.

1. Betaine-aldehyde dehydrogenase (BETALDHx), EC 1.2.1.8
   Betaine aldehyde + H2O + NAD+ -> Glycine betaine + 2 H+ + NADH  (cytosol)
   Genes: WP_008684782.1

2. L-cysteine (CYS), EC 4.2.1.22
   Hydrogen sulfide + L-Serine -> L-Cysteine + H2O  (cytosol)
   Genes: WP_063709120.1

3. Glycine-cleavage complex (GCCa), EC 1.4.4.2
   Glycine + H+ + Lipoylprotein -> CO2 + S Aminomethyldihydrolipoylprotein  (cytosol)

Genes: WP_008684782.1, WP_063709120.1